Protein biosynthesis > ribosome biogenesis > small ribosomal subunit (SSU) > SSU processome > pre-40S ribosomal subunit nuclear assembly > UtpC module > assembly factor (UTP22)
Prasinoderma coloniale, MapMan bin assignment (PLAZA 5.0)

Identifier: 17.1.3.2.1.4.1
Parent bin: Protein biosynthesis > ribosome biogenesis > small ribosomal subunit (SSU) > SSU processome > pre-40S ribosomal subunit nuclear assembly > UtpC module

Genes assigned to this bin (1):
- PRCOL_00003562
